Solute transport > primary active transport > V-type ATPase complex > peripheral V1 subcomplex
Arabidopsis thaliana, MapMan bin assignment (PLAZA 5.0)

Identifier: 24.1.1.2
Parent bin: Solute transport > primary active transport > V-type ATPase complex
Child terms with annotated genes: Solute transport > primary active transport > V-type ATPase complex > peripheral V1 subcomplex > subunit A (1); Solute transport > primary active transport > V-type ATPase complex > peripheral V1 subcomplex > subunit B (3); Solute transport > primary active transport > V-type ATPase complex > peripheral V1 subcomplex > subunit C (1); Solute transport > primary active transport > V-type ATPase complex > peripheral V1 subcomplex > subunit D (1); Solute transport > primary active transport > V-type ATPase complex > peripheral V1 subcomplex > subunit E (3); Solute transport > primary active transport > V-type ATPase complex > peripheral V1 subcomplex > subunit F (1); Solute transport > primary active transport > V-type ATPase complex > peripheral V1 subcomplex > subunit G (3); Solute transport > primary active transport > V-type ATPase complex > peripheral V1 subcomplex > subunit H (1)

Solute transport > primary active transport > V-type ATPase complex > peripheral V1 subcomplex > subunit A (1):
- VHA-A (vacuolar ATP synthase subunit A)

Solute transport > primary active transport > V-type ATPase complex > peripheral V1 subcomplex > subunit B (3):
- VAB1 (ATPase, V1 complex, subunit B protein)
- VAB2 (ATPase, V1 complex, subunit B protein)
- VAB3 (ATPase, V1 complex, subunit B protein)

Solute transport > primary active transport > V-type ATPase complex > peripheral V1 subcomplex > subunit C (1):
DET3

Solute transport > primary active transport > V-type ATPase complex > peripheral V1 subcomplex > subunit D (1):
AT3G58730

Solute transport > primary active transport > V-type ATPase complex > peripheral V1 subcomplex > subunit E (3):
- VHA-E2 (vacuolar H+-ATPase subunit E isoform 2)
- TUF (vacuolar ATP synthase subunit E1)
- VHA-E3 (vacuolar H+-ATPase subunit E isoform 3)

Solute transport > primary active transport > V-type ATPase complex > peripheral V1 subcomplex > subunit F (1):
- AT4G02620 (vacuolar ATPase subunit F family protein)

Solute transport > primary active transport > V-type ATPase complex > peripheral V1 subcomplex > subunit G (3):
VAG2, VATG3, VMA10

Solute transport > primary active transport > V-type ATPase complex > peripheral V1 subcomplex > subunit H (1):
AT3G42050
